L-leucine biosynthesis in Sulfurisoma sediminicola

Class: Amino-acid biosynthesis. Proteins placed by automatic annotation (unreviewed entries).

Sub-pathway: L-leucine from 3-methyl-2-oxobutanoate
Step 1 of 4: 2-isopropylmalate synthase (EC 2.3.3.13). Genes: leuA (DFR35_2242, A0A497XB59)
  3-methyl-2-oxobutanoate + acetyl-CoA + H2O = (2S)-2-isopropylmalate + CoA + H(+) [RHEA:21524]
Step 2 of 4: 3-isopropylmalate dehydratase (EC 4.2.1.33). Genes: leuC (DFR35_2607, A0A497X9A8), leuD (DFR35_2605, A0A497X9N4), leuD (DFR35_2561, A0A497X9R6), leuC (DFR35_2560, A0A497X9U7)
  (2R,3S)-3-isopropylmalate = (2S)-2-isopropylmalate [RHEA:32287]
Step 3 of 4: 3-isopropylmalate dehydrogenase (EC 1.1.1.85). Genes: leuB (DFR35_2604, A0A497XAD6)
  (2R,3S)-3-isopropylmalate + NAD(+) = 4-methyl-2-oxopentanoate + CO2 + NADH [RHEA:32271]
Step 4 of 4: branched-chain-amino-acid transaminase (EC 2.6.1.42). Genes: ilvE (DFR35_0103, A0A497XJW7)
  L-leucine + 2-oxoglutarate = 4-methyl-2-oxopentanoate + L-glutamate [RHEA:18321]
  L-valine + 2-oxoglutarate = 3-methyl-2-oxobutanoate + L-glutamate [RHEA:24813]
  L-isoleucine + 2-oxoglutarate = (S)-3-methyl-2-oxopentanoate + L-glutamate [RHEA:24801]
